Organism: Vaccinium macrocarpon
Source: MapMan bin assignment (PLAZA 5.0)

SAM-dependent carboxyl methyltransferase (2):
vmacro17807, vmacro21673

Jasmonoyl-amino synthetase (1):
vmacro13181

Jasmonoyl-amino hydroxylase (1):
vmacro19199

MapMan bin: Phytohormone action > jasmonic acid > conjugation and degradation
Identifier: 11.7.3
Parent bin: Phytohormone action > jasmonic acid
Child terms with annotated genes: Phytohormone action > jasmonic acid > conjugation and degradation > SAM-dependent carboxyl methyltransferase (2); Phytohormone action > jasmonic acid > conjugation and degradation > jasmonoyl-amino acid synthetase (JAR1) (1); Phytohormone action > jasmonic acid > conjugation and degradation > jasmonoyl-amino acid hydroxylase (1)
